L-arginine degradation via AST pathway in Caballeronia ptereochthonis

Class: Amino-acid degradation. Proteins placed by automatic annotation (unreviewed entries).

Sub-pathway: L-glutamate and succinate from L-arginine
Step 2 of 5: N-succinylarginine dihydrolase (EC 3.5.3.23). Genes: astB (AWB83_01357, A0A158A7U2)
  N(2)-succinyl-L-arginine + 2 H2O + 2 H(+) = N(2)-succinyl-L-ornithine + 2 NH4(+) + CO2 [RHEA:19533]
Step 4 of 5: succinylglutamate-semialdehyde dehydrogenase (EC 1.2.1.71). Genes: astD (AWB83_01356, A0A158A5T2)
  N-succinyl-L-glutamate 5-semialdehyde + NAD(+) + H2O = N-succinyl-L-glutamate + NADH + 2 H(+) [RHEA:10812]
Step 5 of 5: succinylglutamate desuccinylase (EC 3.5.1.96). Genes: astE (AWB83_01358, A0A158A7V2)
  N-succinyl-L-glutamate + H2O = L-glutamate + succinate [RHEA:15169]
